Glutathione metabolism - Deinococcus soli (ex Cha et al. 2016)
KEGG pathway dch00480
Organism: Deinococcus soli (ex Cha et al. 2016) (Prokaryotes > Bacteria > Deinococcota > Deinococcus)
Projected from a reference pathway through KEGG orthologs, so not all of it need apply to this organism.
Only part of this genome's gene assignments is listed here.
Class: Metabolism > Metabolism of other amino acids

[Reactions]
  5-Oxoproline => L-Glutamate. ATP + 5-Oxoproline + 2 H2O <=> ADP + Orthophosphate + L-Glutamate (R00251, EC 3.5.2.9). Catalysed by 5-oxoprolinase (ATP-hydrolysing) subunit A: SY84_06475; 5-oxoprolinase (ATP-hydrolysing) subunit B: SY84_06460; 5-oxoprolinase (ATP-hydrolysing) subunit C: SY84_06465.
  Glutathione => Cys-Gly + L-Glutamate. Glutathione + H2O <=> Cys-Gly + L-Glutamate (R00494, EC 3.4.19.13). Catalysed by gamma-glutamyltranspeptidase / glutathione hydrolase: SY84_15475.
  Cys-Gly => Glycine + L-Cysteine. Cys-Gly + H2O <=> L-Cysteine + Glycine (R00899, EC 3.4.11.1). Catalysed by leucyl aminopeptidase: SY84_05030.
  Glutathione + L-Amino acid => (5-L-Glutamyl)-L-amino acid + Cys-Gly. Glutathione + L-Amino acid <=> Cys-Gly + (5-L-Glutamyl)-L-amino acid (R01262, EC 2.3.2.2). Catalysed by gamma-glutamyltranspeptidase / glutathione hydrolase: SY84_15475.
  R-S-Glutathione => R-S-Cysteinylglycine + L-Glutamate. R-S-Glutathione + H2O <=> R-S-Cysteinylglycine + L-Glutamate (R03916, EC 2.3.2.2). Catalysed by gamma-glutamyltranspeptidase / glutathione hydrolase: SY84_15475.
  R-S-Cysteinylglycine => S-Substituted L-cysteine + Glycine. R-S-Cysteinylglycine + H2O <=> S-Substituted L-cysteine + Glycine (R04951, EC 3.4.11.1). Catalysed by leucyl aminopeptidase: SY84_05030.
  NADP+ => NADPH. Isocitrate + NADP+ <=> 2-Oxoglutarate + CO2 + NADPH + H+ (R00267, EC 1.1.1.42). Catalysed by isocitrate dehydrogenase: SY84_13940, SY84_15625.
  NADP+ => NADPH. 6-Phospho-D-gluconate + NADP+ <=> D-Ribulose 5-phosphate + CO2 + NADPH + H+ (R01528, EC 1.1.1.44). Catalysed by 6-phosphogluconate dehydrogenase: SY84_03255, SY84_11685.
  NADP+ => NADPH. beta-D-Glucose 6-phosphate + NADP+ <=> D-Glucono-1,5-lactone 6-phosphate + NADPH + H+ (R02736, EC 1.1.1.363, 1.1.1.49). Catalysed by glucose-6-phosphate 1-dehydrogenase: SY84_03260.
